Reactions with no subsystem in unclassified Elusimicrobia (metagenomic species pangenome msp_1853) (part 1 of 2)
Subsystem of Gut microbiome atlas model msp_1853, a genome-scale metabolic model of unclassified Elusimicrobia (metagenomic species pangenome msp_1853). It holds 426 reactions.

reaction | equation | compartment | EC | gene rule | PMID
Triphosphate phosphohydrolase | Phosphate + PPi → H2O + Triphosphate | cytosol | 3.6.1.25, 3.6.1.1 | - | -
adenylate kinase (Inorganic triphosphate) | AMP + H+ + Triphosphate ⇌ ADP + PPi | cytosol | 2.7.4.3 | - | -
Adenosine 3',5'-bisphosphate 3'(2')-phosphohydrolase | H2O + Adenosine 3-5-bisphosphate → Phosphate + AMP + H+ | cytosol | 3.1.3.7 | - | -
ATP:D-fructose 6-phosphotransferase | ATP + D-Fructose → ADP + D-fructose-6-phosphate | cytosol | 2.7.1.1, 2.7.1.4 | - | -
Pyrophosphate:D-fructose-6-phosphate 1-phosphotransferase | PPi + D-fructose-6-phosphate → Phosphate + H+ + D-fructose-1,6-bisphosphate | cytosol | 2.7.1.90 | - | -
fructose-bisphosphate oxidase | NAD + D-fructose-1,6-bisphosphate ⇌ NADH + H+ + 4-ketofructose 1,6-bisphosphate | cytosol | - | - | -
4-ketofructose 1,6-bisphosphate phosphatase | 4-ketofructose 1,6-bisphosphate ⇌ Phosphate + 4,5-diketo-6-deoxyfructose 1-phosphate | cytosol | - | - | -
6-deoxy-5-ketofructose 1-phosphate synthase | NADH + H+ + 4,5-diketo-6-deoxyfructose 1-phosphate ⇌ NAD + 6-deoxy-5-ketofructose 1-phosphate | cytosol | - | - | -
6-deoxy-5-ketofructose 1-phosphate reductase | NADH + H+ + 6-deoxy-5-ketofructose 1-phosphate ⇌ NAD + 6-deoxy-5-ketomannitol 1-phosphate | cytosol | - | - | -
6-deoxy-5-ketomannitol 1-phosphate:L-aspartate semialdehyde ligase | L-Aspartate4-semialdehyde + 6-deoxy-5-ketomannitol 1-phosphate ⇌ Glyceraldehyde3-phosphate + 3,7-dideoxy-D-threo-hepto-2-amino-6-ulosonate | cytosol | - | - | -
D-xylulose-5-phosphate:thiamin diphosphate | TPP + D-Xylulose5-phosphate ⇌ Glyceraldehyde3-phosphate + 2-(1,2-Dihydroxyethyl)-TPP | cytosol | 2.2.1.1, 2.2.1.3 | - | -
D-Sedoheptulose-7-phosphate:thiamin diphosphate | TPP + Sedoheptulose7-phosphate ⇌ ribose-5-phosphate + 2-(1,2-Dihydroxyethyl)-TPP | cytosol | 2.2.1.1 | - | -
3,7-dideoxy-D-threo-hepto-2,6-diulosonate synthase | H2O + NAD + 3,7-dideoxy-D-threo-hepto-2-amino-6-ulosonate ⇌ NADH + NH3 + H+ + 3,7-dideoxy-D-threo-hepto-2,6-diulosonate | cytosol | - | - | -
3-dehydroquinate synthase | 3,7-dideoxy-D-threo-hepto-2,6-diulosonate ⇌ 5-Dehydroquinate | cytosol | - | - | -
3-dehydroquinate dehydratase | 5-Dehydroquinate → H2O + 5-Dehydroshikimate | cytosol | - | - | -
Shikimate:NADP+ 5-oxidoreductase | NADPH + H+ + 5-Dehydroshikimate → NADP + Shikimate | cytosol | 1.1.1.25 | - | -
CTP:D-fructose-6-phosphate 1-phosphotransferase | CTP + D-fructose-6-phosphate → CDP + D-fructose-1,6-bisphosphate | cytosol | 2.7.1.11 | - | -
CTP:pyruvate O2-phosphotransferase | Phosphoenolpyruvate + CDP → Pyruvate + CTP | cytosol | 2.7.1.40 | - | -
Cystathionine L-homocysteine-lyase (deaminating) | H2O + Cystathionine ⇌ NH3 + Pyruvate + Homocysteine | cytosol | 4.4.1.8 | - | -
L-2,4-Diaminobutanoate:pyruvate aminotransferase | Pyruvate + L-2,4-Diaminobutyrate ⇌ L-Alanine + L-Aspartate4-semialdehyde | cytosol | 2.6.1.46 | - | -
N-Acetylmuramoyl-Ala amidohydrolase | H2O + N-Acetylmuramoyl-Ala ⇌ L-Alanine + N-Acetyl-D-muramoate | cytosol | 3.5.1.28 | - | -
N-Acetylmuramoyl-Ala amidohydrolase | H2O + N-Acetylmuramoyl-Ala ⇌ L-Alanine + N-Acetylmuramate | cytosol | 3.5.1.28 | - | -
Biomass_Bacteria | 54.613 H2O + 59.98 ATP + 0.001787 NAD + 4.5e-05 NADH + 0.000335 NADPH + 0.000112 NADP + 0.000168 CoA + 0.01128 NH3 + 0.000223 FAD + 0.000223 Pyridoxal phosphate + 0.000223 S-Adenosyl-L-methionine + 0.000279 Acetyl-CoA + 0.2557 L-Glutamate + 0.000223 Heme + 0.003008 Mn2+ + 0.5953 Glycine + 0.003008 Zn2+ + 0.4991 L-Alanine + 0.2091 GTP + 0.3334 L-Lysine + 0.2342 L-Aspartate + 0.000223 GSH + 0.00376 Sulfate + 0.2874 L-Arginine + 0.1298 CTP + 0.2557 L-Glutamine + 0.2097 L-Serine + 0.000223 TPP + 0.003008 Cu2+ + 0.1493 L-Methionine + 0.1401 UTP + 0.004512 Ca2+ + 0.05523 L-Tryptophan + 0.18 L-Phenylalanine + 0.134 L-Tyrosine + 3.1e-05 Malonyl-CoA + 9.8e-05 Succinyl-CoA + 0.08899 L-Cysteine + 0.000223 Tetrahydrofolate + 0.004512 Cl- + 0.4378 L-Leucine + 0.02481 dATP + 0.03327 Putrescine + 0.0921 L-Histidine + 0.000223 5-10-Methylenetetrahydrofolate + 0.2148 L-Proline + 0.2342 L-Asparagine + 0.003008 Co2+ + 0.4119 L-Valine + 0.2465 L-Threonine + 0.000223 10-Formyltetrahydrofolate + 0.000223 Chorismate + 0.000223 Riboflavin + 0.02561 dGTP + 0.007519 Mg + 0.006744 Spermidine + 0.2823 L-Isoleucine + 0.000223 5-Methyltetrahydrofolate + 0.02561 dCTP + 0.02481 TTP + 0.000223 Siroheme + 5.5e-05 Bactoprenyl diphosphate + 0.006767 Fe2+ + 0.006767 fe3 + 0.001345 two linked disacharide tripeptide murein units (uncrosslinked, middle of chain) + 0.000605 two disacharide linked murein units, tripeptide crosslinked tetrapeptide (A2pm->D-ala) (middle of chain) + 0.005381 two linked disacharide tetrapeptide murein units (uncrosslinked, middle of chain) + 0.005448 two disacharide linked murein units, tetrapeptide corsslinked tetrapeptide (A2pm->D-ala) (middle of chain) + 0.000673 three disacharide linked murein units (tetrapeptide crosslinked tetrapeptide (A2pm->D-ala) & tetrapeptide corsslinked tetrapeptide (A2pm->D-ala)) (middle of chain) → 59.81 ADP + 58.8062 Phosphate + 0.7498 PPi + 59.81 H+ + Biomass | cytosol | - | - | -
2-Acetolactate pyruvate-lyase (carboxylating) | TPP + ALCTT ⇌ Pyruvate + 2-Hydroxyethyl-ThPP | cytosol | 2.2.1.6 | - | -
rxn05938 | CoA + Pyruvate + Oxidizedferredoxin → CO2 + Acetyl-CoA + H+ + Reducedferredoxin | cytosol | 1.2.7.1 | - | -
Acetyl-CoA:maltose O-acetyltransferase | Acetyl-CoA + Maltose → CoA + Acetyl-maltose | cytosol | 2.3.1.79 | - | -
D-glucose O-acetyltransferase | Acetyl-CoA + D-Glucose → CoA + 6-Acetyl-D-glucose | cytosol | 2.3.1.79 | - | -
Enoyl-CoA hydratase/aldolase | H2O + 4-Coumaroyl-CoA ⇌ Acetyl-CoA + p-Hydroxybenzaldehyde | cytosol | - | - | -
4-hydroxybenzoyl-CoA formation | H2O + NAD + CoA + 4-Coumaroyl-CoA ⇌ NADH + Acetyl-CoA + H+ + 4-hydroxybenoyl-CoA | cytosol | - | - | -
4-hydroxybenzoate formation | H2O + 4-hydroxybenoyl-CoA ⇌ CoA + H+ + 4-Hydroxybenzoate | cytosol | - | - | -
4-hydroxy-benzyl-alcohol dehydrogenase | NAD + 4-Hydroxy-benzylalcohol ⇌ NADH + H+ + p-Hydroxybenzaldehyde | cytosol | - | - | -
Ferredoxin:NADP+ oxidoreductase | NADP + H+ + Reducedferredoxin ⇌ NADPH + Oxidizedferredoxin | cytosol | 1.18.1.2 | - | -
Reduced ferredoxin:H+ oxidoreductase | 2 Oxidizedferredoxin + H2 → 2 H+ + 2 Reducedferredoxin | cytosol | 1.12.7.2 | - | -
2-oxoglutarate synthase (rev) | CO2 + H+ + Succinyl-CoA + Reducedferredoxin ⇌ CoA + 2-Oxoglutarate + Oxidizedferredoxin | cytosol | 1.2.7.3 | - | -
4-Hydroxy-L-glutamate:2-oxoglutarate aminotransferase | 2-Oxoglutarate + 4-Hydroxy-L-glutamate ⇌ L-Glutamate + 4-Hydroxy-2-oxoglutarate | cytosol | 2.6.1.23, 2.6.1.1 | - | -
10-Formyltetrahydrofolate:L-glutamate ligase (ADP-forming) | ATP + L-Glutamate + 10-Formyltetrahydrofolate → ADP + Phosphate + H+ + 10-Formyl-THF-L-glutamate | cytosol | 6.3.2.12, 6.3.2.17 | - | -
10-Formyltetrahydrofolyl L-glutamate:L-glutamate gamma-ligase | ATP + L-Glutamate + 10-Formyl-THF-L-glutamate → ADP + Phosphate + H+ + 10-Formyl-THF-polyglutamate | cytosol | 6.3.2.17 | - | -
rxn11732 | NADH + 2-Oxoglutarate + H+ → NAD + 2-Hydroxyglutarate | cytosol | 1.1.1.95 | - | -
2-oxobutanoate:ferredoxin 2-oxidoreductase (CoA-propionylating) | CoA + 2-Oxobutyrate + Oxidizedferredoxin ⇌ CO2 + H+ + Propionyl-CoA + Reducedferredoxin | cytosol | 1.2.7.1, 1.2.7.2 | - | -
Phosphoenolpyruvate:protein-L-histidine N-pros-phosphotransferase | Pyruvate + H+ + Protein N-pros-phosphohistidine → Phosphoenolpyruvate + Protein histidine | cytosol | 2.7.3.9 | - | -
UTP:pyruvate O2-phosphotransferase | UDP + Phosphoenolpyruvate → Pyruvate + UTP | cytosol | 2.7.1.40 | - | -
PDH2 | CoA + Pyruvate + FMN + H+ → CO2 + Acetyl-CoA + FMNH2 | cytosol | 1.2.7.1 | - | -
TMDSf | 5-10-Methylenetetrahydrofolate + dUMP + FMNH2 ⇌ FMN + Tetrahydrofolate + dTMP | cytosol | 2.1.1.45 | - | -
glycine-cleavage system (lipoamide) irreversible, mitochondrial | Tetrahydrofolate + S-aminomethyldihydrolipoamide ⇌ NH3 + 5-10-Methylenetetrahydrofolate + Dihydrolipoamide | cytosol | 2.1.2.10 | - | -
Dihydrolipoamide:NAD+ oxidoreductase | NAD + Dihydrolipoamide ⇌ NADH + H+ + Lipoamide | cytosol | 1.8.1.4 | - | -
glycine-cleavage complex (lipoamide), mitochondrial | Glycine + H+ + Lipoamide ⇌ CO2 + S-aminomethyldihydrolipoamide | cytosol | 1.4.4.2 | - | -
rxn90004 | Pyruvate + dCTP ⇌ Phosphoenolpyruvate + dCDP | cytosol | 2.7.1.40 | - | -
ITP:pyruvate O2-phosphotransferase | Phosphoenolpyruvate + IDP → Pyruvate + ITP | cytosol | 2.7.1.40 | - | -
rxn90005 | Pyruvate + TTP ⇌ Phosphoenolpyruvate + dTDP | cytosol | 2.7.1.40 | - | -
ITP:D-fructose-6-phosphate 1-phosphotransferase | ITP + D-fructose-6-phosphate → IDP + D-fructose-1,6-bisphosphate | cytosol | 2.7.1.11 | - | -
adentylate kinase (ITP) | AMP + ITP ⇌ ADP + IDP | cytosol | 2.7.4.3 | - | -
ITP:Sedoheptulose 7-phosphate 1-phosphotransferase | ITP + Sedoheptulose7-phosphate → IDP + Sedoheptulose 1,7-bisphosphate | cytosol | 2.7.1.11 | - | -
UTP:D-fructose-6-phosphate 1-phosphotransferase | UTP + D-fructose-6-phosphate → UDP + D-fructose-1,6-bisphosphate | cytosol | 2.7.1.11 | - | -
UTP:Sedoheptulose 7-phosphate 1-phosphotransferase | UTP + Sedoheptulose7-phosphate → UDP + Sedoheptulose 1,7-bisphosphate | cytosol | 2.7.1.11 | - | -
UDP-N-acetylglucosamine diphosphorylase | UTP + N-Acetyl-D-glucosamine1-phosphate ⇌ PPi + UDP-N-acetyl-D-galactosamine | cytosol | 2.7.7.23 | - | -
UDP-N-acetyl-D-galactosamine pyrophosphohydrolase (periplasm) | H2O + UDP-N-acetyl-D-galactosamine → UMP + N-Acetyl-D-galactosamine 1-phosphate | cytosol | 3.6.1.45 | - | -
UDPMurAc(oyl-L-Ala-D-gamma-Glu-L-Lys-D-Ala-D-Ala):undecaprenyl- | Undecaprenylphosphate + UDP-N-acetylmuramoyl-L-alanyl-D-glutamyl-L-lysyl-D-alanyl-D-alanine ⇌ UMP + N-acetylmuramoyl-L-alanyl-D-glutamyl-L-lysyl-D-alanyl-D-alanine-diphosphoundecaprenol | cytosol | 2.7.8.13 | - | -
UDP-N-acetylglucosamine-N-acetylmuramyl-(pentapeptide)pyrophosphoryl-undecaprenol N-acetylglucosamine transferase | UDP-N-acetylglucosamine + N-acetylmuramoyl-L-alanyl-D-glutamyl-L-lysyl-D-alanyl-D-alanine-diphosphoundecaprenol ⇌ UDP + Undecaprenyl-diphospho-N-acetylmuramoyl-(N-acetylglucosamine)-L-alanyl-D-glutamyl-L-lysyl-D-alanyl-D-alanine | cytosol | 2.4.1.227 | - | -
Undecaprenyl-diphospho-N-acetylmuramoyl-(N-acetylglucosamine)- | ATP + NH3 + Undecaprenyl-diphospho-N-acetylmuramoyl-(N-acetylglucosamine)-L-alanyl-D-glutamyl-L-lysyl-D-alanyl-D-alanine → ADP + Phosphate + H+ + Undecaprenyl-diphospho-N-acetylmuramoyl-(N-acetylglucosamine)-L-alanyl-D-glutaminyl-L-lysyl-D-alanyl-D-alanine | cytosol | 6.3.1.2 | - | -
mevalonate kinase (utp) | UTP + Mevalonic acid → UDP + 5-phosphomevalonate | cytosol | 2.7.1.36 | - | -
(S)-2-Aceto-2-hydroxybutanoate pyruvate-lyase (carboxylating) | 2-Oxobutyrate + 2-Hydroxyethyl-ThPP → TPP + 2-Aceto-2-hydroxybutanoate | cytosol | 2.2.1.6 | - | -
CTP:Sedoheptulose 7-phosphate 1-phosphotransferase | CTP + Sedoheptulose7-phosphate → CDP + Sedoheptulose 1,7-bisphosphate | cytosol | 2.7.1.11 | - | -
CDP-diacylglycerol synthetase (n-C12:0) | CTP + 1,2-didodecanoyl-sn-glycerol 3-phosphate ⇌ PPi + CDP-1,2-didodecanoylglycerol | cytosol | 2.7.7.41 | - | -
Phosphatidylglycerol synthase (n-C12:0) | Glycerol-3-phosphate + CDP-1,2-didodecanoylglycerol ⇌ CMP + Phosphatidylglycerophosphate didodecanoyl | cytosol | 2.7.8.5 | - | -
phosphatidylglycerol phosphate phosphatase (n-C14:0) | H2O + Phosphatidylglycerophosphate didodecanoyl → Phosphate + H+ + Phosphatidylglycerol didodecanoyl | cytosol | 3.1.3.27 | - | -
Phosphatidylserine syntase (n-C12:0) | L-Serine + CDP-1,2-didodecanoylglycerol → CMP + H+ + phosphatidylserine didodecanoyl | cytosol | 2.7.8.8 | - | -
Phosphatidylserine decarboxylase (n-C12:0) | 2 H+ + phosphatidylserine didodecanoyl ⇌ CO2 + phosphatidylethanolamine didodecanoyl | cytosol | 4.1.1.65 | - | -
CDP-diacylglycerol synthetase (n-C14:0) | CTP + 1,2-ditetradecanoyl-sn-glycerol 3-phosphate ⇌ PPi + CDP-1,2-ditetradecanoylglycerol | cytosol | 2.7.7.41 | - | -
Phosphatidylglycerol synthase (n-C14:0) | Glycerol-3-phosphate + CDP-1,2-ditetradecanoylglycerol ⇌ CMP + Phosphatidylglycerophosphate ditetradecanoyl | cytosol | 2.7.8.5 | - | -
phosphatidylglycerol phosphate phosphatase (n-C14:0) | H2O + Phosphatidylglycerophosphate ditetradecanoyl → Phosphate + H+ + Phosphatidylglycerol ditetradecanoyl | cytosol | 3.1.3.27 | - | -
Phosphatidylserine syntase (n-C14:0) | L-Serine + CDP-1,2-ditetradecanoylglycerol → CMP + H+ + phosphatidylserine ditetradecanoyl | cytosol | 2.7.8.8 | - | -
Phosphatidylserine decarboxylase (n-C14:0) | 2 H+ + phosphatidylserine ditetradecanoyl ⇌ CO2 + phosphatidylethanolamine ditetradecanoyl | cytosol | 4.1.1.65 | - | -
CDP-diacylglycerol synthetase (n-C14:1) | CTP + 1,2-ditetradec-7-enoyl-sn-glycerol 3-phosphate ⇌ PPi + CDP-1,2-ditetradec-7-enoylglycerol | cytosol | 2.7.7.41 | - | -
Phosphatidylglycerol synthase (n-C14:1) | Glycerol-3-phosphate + CDP-1,2-ditetradec-7-enoylglycerol ⇌ CMP + Phosphatidylglycerophosphate ditetradec-7-enoyl | cytosol | 2.7.8.5 | - | -
phosphatidylglycerol phosphate phosphatase (n-C14:1) | H2O + Phosphatidylglycerophosphate ditetradec-7-enoyl → Phosphate + H+ + Phosphatidylglycerol ditetradec-7-enoyl | cytosol | 3.1.3.27 | - | -
Phosphatidylserine syntase (n-C14:1) | L-Serine + CDP-1,2-ditetradec-7-enoylglycerol → CMP + H+ + phosphatidylserine ditetradec-7-enoyl | cytosol | 2.7.8.8 | - | -
Phosphatidylserine decarboxylase (n-C14:1) | 2 H+ + phosphatidylserine ditetradec-7-enoyl ⇌ CO2 + phosphatidylethanolamine ditetradec-7-enoyl | cytosol | 4.1.1.65 | - | -
CDP-diacylglycerol synthetase (n-C16:0) | CTP + 1,2-dihexadecanoyl-sn-glycerol 3-phosphate ⇌ PPi + CDP-1,2-dihexadecanoylglycerol | cytosol | 2.7.7.41 | - | -
Phosphatidylglycerol synthase (n-C16:0) | Glycerol-3-phosphate + CDP-1,2-dihexadecanoylglycerol → CMP + Phosphatidylglycerophosphate dihexadecanoyl | cytosol | 2.7.8.5 | - | -
phosphatidylglycerol phosphate phosphatase (n-C16:0) | H2O + Phosphatidylglycerophosphate dihexadecanoyl → Phosphate + H+ + Phosphatidylglycerol dihexadecanoyl | cytosol | 3.1.3.27 | - | -
Phosphatidylserine syntase (n-C16:0) | L-Serine + CDP-1,2-dihexadecanoylglycerol → CMP + H+ + phosphatidylserine dihexadecanoyl | cytosol | 2.7.8.8 | - | -
Phosphatidylserine decarboxylase (n-C16:0) | 2 H+ + phosphatidylserine dihexadecanoyl ⇌ CO2 + phosphatidylethanolamine dihexadecanoyl | cytosol | 4.1.1.65 | - | -
CDP-diacylglycerol synthetase (n-C16:1) | CTP + 1,2-dihexadec-9-enoyl-sn-glycerol 3-phosphate ⇌ PPi + CDP-1,2-dihexadec-9-enoylglycerol | cytosol | 2.7.7.41 | - | -
Phosphatidylglycerol synthase (n-C16:1) | Glycerol-3-phosphate + CDP-1,2-dihexadec-9-enoylglycerol ⇌ CMP + Phosphatidylglycerophosphate dihexadec-9-enoyl | cytosol | 2.7.8.5 | - | -
phosphatidylglycerol phosphate phosphatase (n-C16:1) | H2O + Phosphatidylglycerophosphate dihexadec-9-enoyl → Phosphate + H+ + Phosphatidylglycerol dihexadec-9-enoyl | cytosol | 3.1.3.27 | - | -
cyclopropane fatty acid synthase (Phosphatidylglycerol, n-C16:0) | 2 S-Adenosyl-L-methionine + Phosphatidylglycerol dihexadec-9-enoyl → 2 S-Adenosyl-homocysteine + 2 H+ + cyclopropane phosphatidylglycerol dihexadec-9,10-cyclo-anoyl | cytosol | 2.1.1.79 | - | -
uroporphyrinogen methyltransferase | 2 S-Adenosyl-L-methionine + UroporphyrinogenIII ⇌ 2 S-Adenosyl-homocysteine + 4 H+ + Sirohydrochlorin | cytosol | 2.1.1.107 | - | -
sirohydrochlorin ferrochelatase | Fe2+ + Sirohydrochlorin ⇌ 2 H+ + Siroheme | cytosol | - | - | -
Phosphatidylserine syntase (n-C16:1) | L-Serine + CDP-1,2-dihexadec-9-enoylglycerol → CMP + H+ + phosphatidylserine dihexadec-9-enoyl | cytosol | 2.7.8.8 | - | -
Phosphatidylserine decarboxylase (n-C16:1) | 2 H+ + phosphatidylserine dihexadec-9-enoyl ⇌ CO2 + phosphatidylethanolamine dihexadec-9enoyl | cytosol | 4.1.1.65 | - | -
cyclopropane fatty acid synthase (Phosphatidylethanolamine, n-C16:0) | 2 S-Adenosyl-L-methionine + phosphatidylethanolamine dihexadec-9enoyl → 2 S-Adenosyl-homocysteine + 3 H+ + cyclopropane phosphatidylethanolamine dihexadec-9,10-cyclo-anoyl | cytosol | 2.1.1.79 | - | -
CDP-diacylglycerol synthetase (n-C18:0) | CTP + 1,2-dioctadecanoyl-sn-glycerol 3-phosphate ⇌ PPi + CDP-1,2-dioctadecanoylglycerol | cytosol | 2.7.7.41 | - | -
Phosphatidylglycerol synthase (n-C18:0) | Glycerol-3-phosphate + CDP-1,2-dioctadecanoylglycerol ⇌ CMP + Phosphatidylglycerophosphate dioctadecanoyl | cytosol | 2.7.8.5 | - | -
phosphatidylglycerol phosphate phosphatase (n-C18:0) | H2O + Phosphatidylglycerophosphate dioctadecanoyl → Phosphate + H+ + Phosphatidylglycerol dioctadecanoyl | cytosol | 3.1.3.27 | - | -
Phosphatidylserine syntase (n-C18:0) | L-Serine + CDP-1,2-dioctadecanoylglycerol → CMP + H+ + phosphatidylserine dioctadecanoyl | cytosol | 2.7.8.8 | - | -
Phosphatidylserine decarboxylase (n-C18:0) | 2 H+ + phosphatidylserine dioctadecanoyl ⇌ CO2 + phosphatidylethanolamine dioctadecanoyl | cytosol | 4.1.1.65 | - | -
CDP-diacylglycerol synthetase (n-C18:1) | CTP + 1,2-dioctadec-11-enoyl-sn-glycerol 3-phosphate ⇌ PPi + CDP-1,2-dioctadec-11-enoylglycerol | cytosol | 2.7.7.41 | - | -
Phosphatidylglycerol synthase (n-C18:1) | Glycerol-3-phosphate + CDP-1,2-dioctadec-11-enoylglycerol ⇌ CMP + Phosphatidylglycerophosphate dioctadec-11-enoyl | cytosol | 2.7.8.5 | - | -
phosphatidylglycerol phosphate phosphatase (n-C18:1) | H2O + Phosphatidylglycerophosphate dioctadec-11-enoyl → Phosphate + H+ + Phosphatidylglycerol dioctadec-11-enoyl | cytosol | 3.1.3.27 | - | -
cyclopropane fatty acid synthase (Phosphatidylglycerol, n-C18:0) | 2 S-Adenosyl-L-methionine + Phosphatidylglycerol dioctadec-11-enoyl → 2 S-Adenosyl-homocysteine + 2 H+ + cyclopropane phosphatidylglycerol dioctadec-11,12-cyclo-anoyl | cytosol | 2.1.1.79 | - | -
Phosphatidylserine syntase (n-C18:1) | L-Serine + CDP-1,2-dioctadec-11-enoylglycerol → CMP + H+ + phosphatidylserine dioctadec-11-enoyl | cytosol | 2.7.8.8 | - | -
Phosphatidylserine decarboxylase (n-C18:1) | 2 H+ + phosphatidylserine dioctadec-11-enoyl ⇌ CO2 + phosphatidylethanolamine dioctadec-11-enoyl | cytosol | 4.1.1.65 | - | -
cyclopropane fatty acid synthase (Phosphatidylethanolamine, n-C18:0) | 2 S-Adenosyl-L-methionine + phosphatidylethanolamine dioctadec-11-enoyl → 2 S-Adenosyl-homocysteine + 3 H+ + cyclopropane phosphatidylethanolamine dioctadec-11,12-cyclo-anoyl | cytosol | 2.1.1.79 | - | -
ribonucleoside-triphosphate reductase (CTP) (flavodoxin) | CTP + flavodoxin (reduced) ⇌ H2O + dCTP + flavodoxin (oxidized) | cytosol | - | - | -
flavodoxin reductase (NADPH) | NADPH + H+ + flavodoxin (oxidized) ⇌ NADP + flavodoxin (reduced) | cytosol | 1.18.1.2 | - | -
ribonucleoside-triphosphate reductase (ATP) (flavodoxin) | ATP + flavodoxin (reduced) ⇌ H2O + dATP + flavodoxin (oxidized) | cytosol | - | - | -
rxn90003 | H+ + dATP + 3-Phosphoglycerate ⇌ dADP + 1,3-Bisphospho-D-glycerate | cytosol | 2.7.2.3 | - | -
rxn90002 | H+ + 3-Phosphoglycerate + dGTP ⇌ 1,3-Bisphospho-D-glycerate + dGDP | cytosol | 2.7.2.3 | - | -
isoheptadecanoyl-phosphatidate cytidylyltransferase | CTP + 1,2-diisoheptadecanoyl-sn-glycerol 3-phosphate ⇌ PPi + CDP-1,2-diisoheptadecanoylglycerol | cytosol | 2.7.7.41 | - | -
isoheptadecanoyl-CDPdiacylglycerol-serine O-phosphatidyltransferase | L-Serine + CDP-1,2-diisoheptadecanoylglycerol → CMP + H+ + Diisoheptadecanoylphosphatidylserine | cytosol | 2.7.8.8 | - | -
isoheptadecanoyl-CDPdiacylglycerol:sn-glycerol-3-phosphate 3-phosphatidyltransferase | Glycerol-3-phosphate + CDP-1,2-diisoheptadecanoylglycerol → CMP + Diisoheptadecanoylphosphatidylglycerophosphate | cytosol | 2.7.8.5 | - | -
isoheptadecanoyl-Phosphatidylglycerophosphate phosphohydrolase | H2O + Diisoheptadecanoylphosphatidylglycerophosphate → Phosphate + H+ + Diisoheptadecanoylphosphatidylglycerol | cytosol | 3.1.3.27 | - | -
anteisoheptadecanoyl-phosphatidate cytidylyltransferase | CTP + 1,2-dianteisoheptadecanoyl-sn-glycerol 3-phosphate ⇌ PPi + CDP-1,2-dianteisoheptadecanoylglycerol | cytosol | 2.7.7.41 | - | -
anteisoheptadecanoyl-CDPdiacylglycerol-serine O-phosphatidyltransferase | L-Serine + CDP-1,2-dianteisoheptadecanoylglycerol → CMP + H+ + Dianteisoheptadecanoylphosphatidylserine | cytosol | 2.7.8.8 | - | -
anteisoheptadecanoyl-CDPdiacylglycerol:sn-glycerol-3-phosphate 3-phosphatidyltransferase | Glycerol-3-phosphate + CDP-1,2-dianteisoheptadecanoylglycerol → CMP + Dianteisoheptadecanoylphosphatidylglycerophosphate | cytosol | 2.7.8.5 | - | -
anteisoheptadecanoyl-Phosphatidylglycerophosphate phosphohydrolase | H2O + Dianteisoheptadecanoylphosphatidylglycerophosphate → Phosphate + H+ + Dianteisoheptadecanoylphosphatidylglycerol | cytosol | 3.1.3.27 | - | -
isotetradecanoyl-phosphatidate cytidylyltransferase | CTP + 1,2-diisotetradecanoyl-sn-glycerol 3-phosphate ⇌ PPi + CDP-1,2-diisotetradecanoylglycerol | cytosol | 2.7.7.41 | - | -
isotetradecanoyl-CDPdiacylglycerol-serine O-phosphatidyltransferase | L-Serine + CDP-1,2-diisotetradecanoylglycerol → CMP + H+ + Diisotetradecanoylphosphatidylserine | cytosol | 2.7.8.8 | - | -
isotetradecanoyl-CDPdiacylglycerol:sn-glycerol-3-phosphate 3-phosphatidyltransferase | Glycerol-3-phosphate + CDP-1,2-diisotetradecanoylglycerol → CMP + Diisotetradecanoylphosphatidylglycerophosphate | cytosol | 2.7.8.5 | - | -
isotetradecanoyl-Phosphatidylglycerophosphate phosphohydrolase | H2O + Diisotetradecanoylphosphatidylglycerophosphate → Phosphate + H+ + Diisotetradecanoylphosphatidylglycerol | cytosol | 3.1.3.27 | - | -
isopentadecanoyl-phosphatidate cytidylyltransferase | CTP + 1,2-diisopentadecanoyl-sn-glycerol 3-phosphate ⇌ PPi + CDP-1,2-diisopentadecanoylglycerol | cytosol | 2.7.7.41 | - | -
isopentadecanoyl-CDPdiacylglycerol-serine O-phosphatidyltransferase | L-Serine + CDP-1,2-diisopentadecanoylglycerol → CMP + H+ + Diisopentadecanoylphosphatidylserine | cytosol | 2.7.8.8 | - | -
isopentadecanoyl-CDPdiacylglycerol:sn-glycerol-3-phosphate 3-phosphatidyltransferase | Glycerol-3-phosphate + CDP-1,2-diisopentadecanoylglycerol → CMP + Diisopentadecanoylphosphatidylglycerophosphate | cytosol | 2.7.8.5 | - | -
isopentadecanoyl-Phosphatidylglycerophosphate phosphohydrolase | H2O + Diisopentadecanoylphosphatidylglycerophosphate → Phosphate + H+ + Diisopentadecanoylphosphatidylglycerol | cytosol | 3.1.3.27 | - | -
anteisopentadecanoyl-phosphatidate cytidylyltransferase | CTP + 1,2-dianteisopentadecanoyl-sn-glycerol 3-phosphate ⇌ PPi + CDP-1,2-dianteisopentadecanoylglycerol | cytosol | 2.7.7.41 | - | -
anteisopentadecanoyl-CDPdiacylglycerol-serine O-phosphatidyltransferase | L-Serine + CDP-1,2-dianteisopentadecanoylglycerol → CMP + H+ + Dianteisopentadecanoylphosphatidylserine | cytosol | 2.7.8.8 | - | -
anteisopentadecanoyl-CDPdiacylglycerol:sn-glycerol-3-phosphate 3-phosphatidyltransferase | Glycerol-3-phosphate + CDP-1,2-dianteisopentadecanoylglycerol → CMP + Dianteisopentadecanoylphosphatidylglycerophosphate | cytosol | 2.7.8.5 | - | -
anteisopentadecanoyl-Phosphatidylglycerophosphate phosphohydrolase | H2O + Dianteisopentadecanoylphosphatidylglycerophosphate → Phosphate + H+ + Dianteisopentadecanoylphosphatidylglycerol | cytosol | 3.1.3.27 | - | -
isohexadecanoyl-phosphatidate cytidylyltransferase | CTP + 1,2-diisohexadecanoyl-sn-glycerol 3-phosphate ⇌ PPi + CDP-1,2-diisohexadecanoylglycerol | cytosol | 2.7.7.41 | - | -
isohexadecanoyl-CDPdiacylglycerol-serine O-phosphatidyltransferase | L-Serine + CDP-1,2-diisohexadecanoylglycerol → CMP + H+ + Diisohexadecanoylphosphatidylserine | cytosol | 2.7.8.8 | - | -
isohexadecanoyl-CDPdiacylglycerol:sn-glycerol-3-phosphate 3-phosphatidyltransferase | Glycerol-3-phosphate + CDP-1,2-diisohexadecanoylglycerol → CMP + Diisohexadecanoylphosphatidylglycerophosphate | cytosol | 2.7.8.5 | - | -
isohexadecanoyl-Phosphatidylglycerophosphate phosphohydrolase | H2O + Diisohexadecanoylphosphatidylglycerophosphate → Phosphate + H+ + Diisohexadecanoylphosphatidylglycerol | cytosol | 3.1.3.27 | - | -
D-Glucose-6-phosphate ketol-isomerase | D-glucose-6-phosphate ⇌ D-fructose-6-phosphate | cytosol | 5.3.1.9 | - | -
Succinyl-CoA:glycine C-succinyl-transferase(decarboxylating) | Glycine + Succinyl-CoA ⇌ CoA + 2-Amino-3-oxoadipate | cytosol | 2.3.1.37 | - | -
Succinyl-CoA:glycine C-succinyl-transferase(decarboxylating) | H+ + 2-Amino-3-oxoadipate → CO2 + 5-Aminolevulinate | cytosol | 2.3.1.37 | - | -
Glycerophosphodiester glycerophosphohydrolase | H2O + Glycerophosphodiester → Alcohol + Glycerol-3-phosphate | cytosol | 3.1.4.46 | - | -
thiol-containing-reductant:hydroperoxide oxidoreductase | H2O + Alcohol + R-S-S-R → 2 RSH + ROOH | cytosol | 1.11.1.15 | - | -
thiol-containing-reductant:hydroperoxide oxidoreductase | 2 RSH + ROOH ⇌ H2O + ROH + R-S-S-R | cytosol | 1.11.1.15 | - | -
G3POA_BS | Glycerol-3-phosphate + 0.1 Palmitoyl-CoA + 0.03 strcoa + 0.03 Myristoyl-CoA + 0.07 fa11coa + 0.17 fa12coa + 0.01 fa1coa + 0.2 fa3coa + 0.34 fa4coa + 0.05 fa6coa ⇌ CoA + 0.01 1ag3p_BS | cytosol | 2.3.1.15 | - | -
glycerol-3-phosphate O-acyltransferase | Glycerol-3-phosphate + 0.1 Palmitoyl-CoA + 0.03 strcoa + 0.03 Myristoyl-CoA + 0.07 Iso-C17:0 CoA + 0.17 Anteiso-C17:0 CoA + 0.01 Iso-C14:0 CoA + 0.2 Iso-C15:0 CoA + 0.34 Anteiso-C15:0 CoA + 0.05 Iso-C16:0 CoA ⇌ CoA + 0.01 1ag3p_BS | cytosol | 2.3.1.15 | - | -
glycerol-3-phosphate acyltransferase (C12:0) | Glycerol-3-phosphate + Dodecanoyl-ACP → ACP + 1-dodecanoyl-sn-glycerol 3-phosphate | cytosol | 2.3.1.15 | - | -
acyl-[acyl-carrier-protein] synthetase (n-C14:0) | ATP + H+ + Myristic acid + ACP ⇌ PPi + AMP + Myristoyl-ACP | cytosol | 6.2.1.20 | - | -
1-tetradecanoyl-sn-glycerol 3-phosphate O-acyltransferase (n-C14:0) | Myristoyl-ACP + 1-tetradecanoyl-sn-glycerol 3-phosphate → ACP + 1,2-ditetradecanoyl-sn-glycerol 3-phosphate | cytosol | 2.3.1.51 | - | -
acyl-[acyl-carrier-protein] synthetase  (n-C14:1) | ATP + H+ + ACP + tetradecenoate ⇌ PPi + AMP + Tetradecenoyl-ACP | cytosol | 6.2.1.20 | - | -
1-tetradec-7-enoyl-sn-glycerol 3-phosphate O-acyltransferase (n-C14:1) | Tetradecenoyl-ACP + 1-tetradec-7-enoyl-sn-glycerol 3-phosphate ⇌ ACP + 1,2-ditetradec-7-enoyl-sn-glycerol 3-phosphate | cytosol | 2.3.1.51 | - | -
acyl-[acyl-carrier-protein] synthetase  (n-C16:0) | ATP + H+ + Palmitate + ACP ⇌ PPi + AMP + Palmitoyl-ACP | cytosol | 6.2.1.20 | - | -
1-hexadecanoyl-sn-glycerol 3-phosphate O-acyltransferase (n-C16:0) | Palmitoyl-ACP + 1-hexadecanoyl-sn-glycerol 3-phosphate → ACP + 1,2-dihexadecanoyl-sn-glycerol 3-phosphate | cytosol | 2.3.1.51 | - | -
acyl-[acyl-carrier-protein] synthetase  (n-C16:1) | ATP + H+ + ACP + hexadecenoate ⇌ PPi + AMP + Hexadecenoyl-ACP | cytosol | 6.2.1.20 | - | -
1-hexadec-7-enoyl-sn-glycerol 3-phosphate O-acyltransferase (n-C16:1) | Hexadecenoyl-ACP + 1-hexadec-9-enoyl-sn-glycerol 3-phosphate → ACP + 1,2-dihexadec-9-enoyl-sn-glycerol 3-phosphate | cytosol | 2.3.1.51 | - | -
acyl-[acyl-carrier-protein] synthetase  (n-C18:1) | ATP + H+ + ACP + octadecenoate → PPi + AMP + Octadecenoyl-ACP | cytosol | 6.2.1.20 | - | -
1-octadec-7-enoyl-sn-glycerol 3-phosphate O-acyltransferase (n-C18:1) | Octadecenoyl-ACP + 1-octadec-11-enoyl-sn-glycerol 3-phosphate ⇌ ACP + 1,2-dioctadec-11-enoyl-sn-glycerol 3-phosphate | cytosol | 2.3.1.51 | - | -
acyl-[acyl-carrier-protein] synthetase  (n-C12:0) | ATP + H+ + ddca + ACP ⇌ PPi + AMP + Dodecanoyl-ACP | cytosol | 6.2.1.20 | - | -
1-tetradecanoyl-sn-glycerol 3-phosphate O-acyltransferase (n-C12:0) | Dodecanoyl-ACP + 1-dodecanoyl-sn-glycerol 3-phosphate → ACP + 1,2-didodecanoyl-sn-glycerol 3-phosphate | cytosol | 2.3.1.51 | - | -
acyl-[acyl-carrier-protein] synthetase  (n-C8:0) | ATP + H+ + octanoate + ACP ⇌ PPi + AMP + Octanoyl-ACP | cytosol | 6.2.1.20 | - | -
glycerol-3-phosphate acyltransferase (C14:1) | Glycerol-3-phosphate + Tetradecenoyl-ACP ⇌ ACP + 1-tetradec-7-enoyl-sn-glycerol 3-phosphate | cytosol | 2.3.1.15 | - | -
glycerol-3-phosphate acyltransferase (C18:1) | Glycerol-3-phosphate + Octadecenoyl-ACP ⇌ ACP + 1-octadec-11-enoyl-sn-glycerol 3-phosphate | cytosol | 2.3.1.15 | - | -
Lysophospholipase L1 (2-acylglycerophosphotidate, n-C18:1) (periplasm) | H2O + 1-octadec-11-enoyl-sn-glycerol 3-phosphate → H+ + Glycerol-3-phosphate + octadecenoate | cytosol | 3.1.1.5 | - | -
glycerol-3-phosphate acyltransferase (C14:0) | Glycerol-3-phosphate + Myristoyl-ACP → ACP + 1-tetradecanoyl-sn-glycerol 3-phosphate | cytosol | 2.3.1.15 | - | -
Lysophospholipase L1 (2-acylglycerophosphotidate, n-C14:0) (periplasm) | H2O + 1-tetradecanoyl-sn-glycerol 3-phosphate → H+ + Glycerol-3-phosphate + Myristic acid | cytosol | 3.1.1.5 | - | -
glycerol-3-phosphate acyltransferase (C16:0) | Glycerol-3-phosphate + Palmitoyl-ACP → ACP + 1-hexadecanoyl-sn-glycerol 3-phosphate | cytosol | 2.3.1.15 | - | -
Lysophospholipase L1 (2-acylglycerophosphotidate, n-C16:0) (periplasm) | H2O + 1-hexadecanoyl-sn-glycerol 3-phosphate → H+ + Glycerol-3-phosphate + Palmitate | cytosol | 3.1.1.5 | - | -
glycerol-3-phosphate acyltransferase (C16:1) | Glycerol-3-phosphate + Hexadecenoyl-ACP → ACP + 1-hexadec-9-enoyl-sn-glycerol 3-phosphate | cytosol | 2.3.1.15 | - | -
Lysophospholipase L1 (2-acylglycerophosphotidate, n-C16:1) (periplasm) | H2O + 1-hexadec-9-enoyl-sn-glycerol 3-phosphate → H+ + Glycerol-3-phosphate + hexadecenoate | cytosol | 3.1.1.5 | - | -
glycerol-3-phosphate acyltransferase (C18:0) | Glycerol-3-phosphate + Octadecanoyl-ACP → ACP + 1-octadecanoyl-sn-glycerol 3-phosphate | cytosol | 2.3.1.15 | - | -
1-octadecanoyl-sn-glycerol 3-phosphate O-acyltransferase (n-C18:0) | Octadecanoyl-ACP + 1-octadecanoyl-sn-glycerol 3-phosphate → ACP + 1,2-dioctadecanoyl-sn-glycerol 3-phosphate | cytosol | 2.3.1.51 | - | -
Lysophospholipase L1 (2-acylglycerophosphotidate, n-C18:0) (periplasm) | H2O + 1-octadecanoyl-sn-glycerol 3-phosphate → H+ + Glycerol-3-phosphate + ocdca | cytosol | 3.1.1.5 | - | -
palmitoyl-glycerol-3-phosphate O-acyltransferase | Glycerol-3-phosphate + Palmitoyl-CoA → CoA + 1-hexadecanoyl-sn-glycerol 3-phosphate | cytosol | 2.3.1.15 | - | -
palmitoyl-1-acylglycerol-3-phosphate O-acyltransferase | Palmitoyl-CoA + 1-hexadecanoyl-sn-glycerol 3-phosphate → CoA + 1,2-dihexadecanoyl-sn-glycerol 3-phosphate | cytosol | 2.3.1.51 | - | -
myristoyl-glycerol-3-phosphate O-acyltransferase | Glycerol-3-phosphate + Myristoyl-CoA → CoA + 1-tetradecanoyl-sn-glycerol 3-phosphate | cytosol | 2.3.1.15 | - | -
myristoyl-1-acylglycerol-3-phosphate O-acyltransferase | Myristoyl-CoA + 1-tetradecanoyl-sn-glycerol 3-phosphate → CoA + 1,2-ditetradecanoyl-sn-glycerol 3-phosphate | cytosol | 2.3.1.51 | - | -
isoheptadecanoyl-glycerol-3-phosphate O-acyltransferase | Glycerol-3-phosphate + fa11coa → CoA + 1-isoheptadecanoyl-sn-glycerol 3-phosphate | cytosol | 2.3.1.15 | - | -
isoheptadecanoyl-1-acylglycerol-3-phosphate O-acyltransferase | fa11coa + 1-isoheptadecanoyl-sn-glycerol 3-phosphate → CoA + 1,2-diisoheptadecanoyl-sn-glycerol 3-phosphate | cytosol | 2.3.1.51 | - | -
anteisoheptadecanoyl-glycerol-3-phosphate O-acyltransferase | Glycerol-3-phosphate + fa12coa → CoA + 1-anteisoheptadecanoyl-sn-glycerol 3-phosphate | cytosol | 2.3.1.15 | - | -
anteisoheptadecanoyl-1-acylglycerol-3-phosphate O-acyltransferase | fa12coa + 1-anteisoheptadecanoyl-sn-glycerol 3-phosphate → CoA + 1,2-dianteisoheptadecanoyl-sn-glycerol 3-phosphate | cytosol | 2.3.1.51 | - | -
isotetradecanoyl-glycerol-3-phosphate O-acyltransferase | Glycerol-3-phosphate + fa1coa → CoA + 1-isotetradecanoyl-sn-glycerol 3-phosphate | cytosol | 2.3.1.15 | - | -
isotetradecanoyl-1-acylglycerol-3-phosphate O-acyltransferase | fa1coa + 1-isotetradecanoyl-sn-glycerol 3-phosphate → CoA + 1,2-diisotetradecanoyl-sn-glycerol 3-phosphate | cytosol | 2.3.1.51 | - | -
isopentadecanoyl-glycerol-3-phosphate O-acyltransferase | Glycerol-3-phosphate + fa3coa → CoA + 1-isopentadecanoyl-sn-glycerol 3-phosphate | cytosol | 2.3.1.15 | - | -
isopentadecanoyl-1-acylglycerol-3-phosphate O-acyltransferase | fa3coa + 1-isopentadecanoyl-sn-glycerol 3-phosphate → CoA + 1,2-diisopentadecanoyl-sn-glycerol 3-phosphate | cytosol | 2.3.1.51 | - | -
anteisopentadecanoyl-glycerol-3-phosphate O-acyltransferase | Glycerol-3-phosphate + fa4coa → CoA + 1-anteisopentadecanoyl-sn-glycerol 3-phosphate | cytosol | 2.3.1.15 | - | -
anteisopentadecanoyl-1-acylglycerol-3-phosphate O-acyltransferase | fa4coa + 1-anteisopentadecanoyl-sn-glycerol 3-phosphate → CoA + 1,2-dianteisopentadecanoyl-sn-glycerol 3-phosphate | cytosol | 2.3.1.51 | - | -
isohexadecanoyl-glycerol-3-phosphate O-acyltransferase | Glycerol-3-phosphate + fa6coa → CoA + 1-isohexadecanoyl-sn-glycerol 3-phosphate | cytosol | 2.3.1.15 | - | -
isohexadecanoyl-1-acylglycerol-3-phosphate O-acyltransferase | fa6coa + 1-isohexadecanoyl-sn-glycerol 3-phosphate → CoA + 1,2-diisohexadecanoyl-sn-glycerol 3-phosphate | cytosol | 2.3.1.51 | - | -
2-acyl-glycerophospho-ethanolamine acyltransferase (n-C18:0) | ATP + H+ + ocdca + 2-Acyl-sn-glycero-3-phosphoethanolamine (n-C18:0) → PPi + AMP + phosphatidylethanolamine dioctadecanoyl | cytosol | 2.3.1.40 | - | -
2-acyl-glycerophospho-glycerol acyltransferase (n-C18:0) | ATP + H+ + ocdca + 2-Acyl-sn-glycero-3-phosphoglycerol octadecanoyl → PPi + AMP + Phosphatidylglycerol dioctadecanoyl | cytosol | 2.3.1.40 | - | -
fatty-acid-CoA ligase (octadecanoate transport via vectoral Co-A coupling) | ATP + CoA + H+ + ocdca → PPi + AMP + strcoa | cytosol | 6.2.1.3 | - | -
stearoyl-1-acylglycerol-3-phosphate O-acyltransferase | strcoa + 1-octadecanoyl-sn-glycerol 3-phosphate → CoA + 1,2-dioctadecanoyl-sn-glycerol 3-phosphate | cytosol | 2.3.1.51 | - | -
2-acyl-glycerophospho-ethanolamine acyltransferase (n-C16:1) | ATP + H+ + hexadecenoate + 2-Acyl-sn-glycero-3-phosphoethanolamine hexadec-9-enoyl → PPi + AMP + phosphatidylethanolamine dihexadec-9enoyl | cytosol | 2.3.1.40 | - | -
2-acyl-glycerophospho-glycerol acyltransferase (n-C16:1) | ATP + H+ + hexadecenoate + 2-Acyl-sn-glycero-3-phosphoglycerol hexadec-9-enoyl → PPi + AMP + Phosphatidylglycerol dihexadec-9-enoyl | cytosol | 2.3.1.40 | - | -
fatty-acid-CoA ligase (hexadecenoate transport via vectoral Co-A coupling) | ATP + CoA + H+ + hexadecenoate → PPi + AMP + Hexadecenoyl-CoA | cytosol | 6.2.1.3 | - | -
2-acyl-glycerophospho-ethanolamine acyltransferase (n-C16:0) | ATP + H+ + Palmitate + 2-Acyl-sn-glycero-3-phosphoethanolamine (n-C16:0) → PPi + AMP + phosphatidylethanolamine dihexadecanoyl | cytosol | 2.3.1.40 | - | -
2-acyl-glycerophospho-glycerol acyltransferase (n-C16:0) | ATP + H+ + Palmitate + 2-Acyl-sn-glycero-3-phosphoglycerol hexadecanoyl → PPi + AMP + Phosphatidylglycerol dihexadecanoyl | cytosol | 2.3.1.40 | - | -
2-acyl-glycerophospho-ethanolamine acyltransferase (n-C14:0) | ATP + H+ + Myristic acid + 2-Acyl-sn-glycero-3-phosphoethanolamine tetradecanoyl → PPi + AMP + phosphatidylethanolamine ditetradecanoyl | cytosol | 2.3.1.40 | - | -
2-acyl-glycerophospho-glycerol acyltransferase (n-C14:0) | ATP + H+ + Myristic acid + 2-Acyl-sn-glycero-3-phosphoglycerol tetradecanoyl → PPi + AMP + Phosphatidylglycerol ditetradecanoyl | cytosol | 2.3.1.40 | - | -
2-acyl-glycerophospho-ethanolamine acyltransferase (n-C18:1) | ATP + H+ + octadecenoate + 2-Acyl-sn-glycero-3-phosphoethanolamine octadec-11-enoyl → PPi + AMP + phosphatidylethanolamine dioctadec-11-enoyl | cytosol | 2.3.1.40 | - | -
2-acyl-glycerophospho-glycerol acyltransferase (n-C18:1) | ATP + H+ + octadecenoate + 2-Acyl-sn-glycero-3-phosphoglycerol octadec-11-enoyl → PPi + AMP + Phosphatidylglycerol dioctadec-11-enoyl | cytosol | 2.3.1.40 | - | -
fatty-acid-CoA ligase (octadecenoate transport via vectoral Co-A coupling) | ATP + CoA + H+ + octadecenoate → PPi + AMP + Octadecenoyl-CoA | cytosol | 6.2.1.3 | - | -
Lysophospholipase L1 (2-acylglycerophosphotidate, n-C14:1) (periplasm) | H2O + 1-tetradec-7-enoyl-sn-glycerol 3-phosphate → H+ + Glycerol-3-phosphate + tetradecenoate | cytosol | 3.1.1.5 | - | -
2-acyl-glycerophospho-ethanolamine acyltransferase (n-C14:1) | ATP + H+ + tetradecenoate + 2-Acyl-sn-glycero-3-phosphoethanolamine tetradec-7-enoyl → PPi + AMP + phosphatidylethanolamine ditetradec-7-enoyl | cytosol | 2.3.1.40 | - | -
2-acyl-glycerophospho-glycerol acyltransferase (n-C14:1) | ATP + H+ + tetradecenoate + 2-Acyl-sn-glycero-3-phosphoglycerol tetradec-7-enoyl → PPi + AMP + Phosphatidylglycerol ditetradec-7-enoyl | cytosol | 2.3.1.40 | - | -
fatty-acid-CoA ligase (tetradecenoate transport via vectoral Co-A coupling) | ATP + CoA + H+ + tetradecenoate → PPi + AMP + Tetradecenoyl-CoA | cytosol | 6.2.1.3 | - | -
Lysophospholipase L1 (2-acylglycerophosphotidate, n-C12:0) (periplasm) | H2O + 1-dodecanoyl-sn-glycerol 3-phosphate → H+ + Glycerol-3-phosphate + ddca | cytosol | 3.1.1.5 | - | -
2-acyl-glycerophospho-ethanolamine acyltransferase (n-C12:0) | ATP + H+ + ddca + 2-Acyl-sn-glycero-3-phosphoethanolamine dodecanoyl → PPi + AMP + phosphatidylethanolamine didodecanoyl | cytosol | 2.3.1.40 | - | -